SLTM
Organism: Homo sapiens

Predicted complexes listed under this subunit:
- PURB, SLTM [hu.MAP]
- CCAR1, SLTM [hu.MAP]
- CCDC70, SLTM [hu.MAP3]
- YLPM1, CCDC70, SLTM [hu.MAP3]
- CCDC70, NCOA5, SLTM [hu.MAP3]
- PPIL2, CCDC70, SLTM [hu.MAP3]
- CCDC70, RBMXL1, SLTM [hu.MAP3]
- CCAR1, ABCF1, PURB, SLTM [hu.MAP]
- YLPM1, CCDC70, RBMXL1, SLTM [hu.MAP3]
- YLPM1, ZNF638, CCDC70, NCOA5, SLTM [hu.MAP3]
- RTCA, ZC3HAV1, DNAJC19, SLTM [Havugimana2012]
- ZNF638, CCDC70, RBM12B, NCOA5, SLTM [hu.MAP3]
- YLPM1, ZNF638, RBM12B, PPHLN1, NCOA5, SLTM [hu.MAP3]
- YLPM1, ZNF638, CCDC70, PPHLN1, NCOA5, SLTM [hu.MAP3]
- RBM6, ZNF638, CCDC70, RBM12B, PPHLN1, NCOA5, SLTM [hu.MAP3]
- YLPM1, RBM6, ZNF638, RBM12B, PPHLN1, NCOA5, SLTM, SCAF8, KLF13 [hu.MAP3]
- YLPM1, RBM6, RBM3, ZNF638, CCDC70, RBM12B, PPHLN1, NCOA5, SLTM, KLF13 [hu.MAP3]
- YLPM1, RBM6, RBM3, SAFB2, ZNF638, SAFB, CCDC70, RBM12B, PPHLN1, RBMXL1, NCOA5, SLTM, KLF13 [hu.MAP3]
- LCMT2, ETHE1, EPPK1, FGL1, AARS2, FBXO38, PHLDB1, PTGR3, OGFOD1, GOLM1, TBC1D10A, MAF1, LSG1, PTPN23, C1orf198, SLTM, TSR3, KLF13 [hu.MAP2]